Organism: Ruania alba. Proteins placed by automatic annotation (unreviewed entries).

Sub-pathway: D-xylulose 5-phosphate from L-arabinose (bacterial route)
Step 1 of 3: L-arabinose isomerase (EC 5.3.1.4). Genes: araA (SAMN04488554_0069, A0A1H5BDX7)
  beta-L-arabinopyranose = L-ribulose [RHEA:14821]
Step 2 of 3: ribulokinase (EC 2.7.1.16). Genes: araB (SAMN04488554_0067, A0A1H5BBS7)
  L-ribulose + ATP = L-ribulose 5-phosphate + ADP + H(+) [RHEA:22072]
  D-ribulose + ATP = D-ribulose 5-phosphate + ADP + H(+) [RHEA:17601]

Pathway: L-arabinose degradation via L-ribulose (carbohydrate degradation) in Ruania alba.
